Glycine biosynthesis in Maricaulis salignorans

Class: Amino-acid biosynthesis. Proteins placed by automatic annotation (unreviewed entries).

Sub-pathway: glycine from L-serine
Step 1 of 1: glycine hydroxymethyltransferase (EC 2.1.2.1). Genes: glyA (SAMN04488568_103170, A0A1G9PAX9)
  (6R)-5,10-methylene-5,6,7,8-tetrahydrofolate + glycine + H2O = (6S)-5,6,7,8-tetrahydrofolate + L-serine [RHEA:15481]
